EMBL GEMs Flavobacterium columnare ATCC 49512: Valine, leucine, and isoleucine metabolism
Organism: Flavobacterium columnare ATCC 49512
11 reactions and 6 genes.
The model file names no subsystems; reactions are grouped by the subsystem or pathway that their identifiers have in BiGG, VMH, KEGG or MetaCyc, so a group may be only a fragment of its pathway.

1. 3-hydroxyisobutyryl-CoA hydrolase, EC 3.1.2.4
   H2O + (S)-3-Hydroxyisobutyryl-CoA -> CoA + H+ + 3-Hydroxy-2-methylpropanoate  (cytosol)

2. Acyl CoA dehydrogenase  isobutyryl CoA, EC 1.3.99.2
   O2 + 2 Isobutyryl-CoA -> 2 H2O + 2 2-Methylprop-2-enoyl-CoA  (cytosol)
   Genes: WP_014165270.1

3. L-threonine deaminase, EC 4.3.1.19
   L-Threonine -> 2-Oxobutanoate + Ammonium  (cytosol)
   Genes: WP_014164322.1

4. 2-aceto-2-hydroxybutanoate synthase, EC 2.2.1.6
   2-Oxobutanoate + H+ + Pyruvate -> (S)-2-Aceto-2-hydroxybutanoate + CO2  (cytosol)

5. Ketol-acid reductoisomerase (2-Acetolactate), EC 1.1.1.86
   (S)-2-Aceto-2-hydroxybutanoate + H+ + NADPH <-> (R)-2,3-Dihydroxy-3-methylpentanoate + NADP+  (cytosol)

6. Valine dehydrogenase, EC 1.4.1.23, 1.4.1.9
   H2O + NAD+ + L-Valine <-> 3-Methyl-2-oxobutanoate + H+ + NADH + Ammonium  (cytosol)
   Genes: HUE53_RS00160 [WP_014164254_1]

7. Valine transaminase, EC 2.6.1.6
   2-Oxoglutarate + L-Valine <-> 3-Methyl-2-oxobutanoate + L-Glutamate  (cytosol)
   Genes: HUE53_RS00290 [WP_014164229_1] or HUE53_RS02060 [WP_014165084_1] or WP_014166559.1

8. Isoleucine transaminase, EC 2.6.1.42
   2-Oxoglutarate + L-Isoleucine <-> (S)-3-Methyl-2-oxopentanoate + L-Glutamate  (cytosol)
   Genes: HUE53_RS00290 [WP_014164229_1] or HUE53_RS02060 [WP_014165084_1] or WP_014166559.1

9. Leucine transaminase, EC 2.6.1.67
   2-Oxoglutarate + L-Leucine <-> 4-Methyl-2-oxopentanoate + L-Glutamate  (cytosol)
   Genes: HUE53_RS00290 [WP_014164229_1] or HUE53_RS02060 [WP_014165084_1] or WP_014166559.1

10. Leucine transaminase (irreversible), EC 2.6.1.67
   4-Methyl-2-oxopentanoate + L-Glutamate -> 2-Oxoglutarate + L-Leucine  (cytosol)
   Genes: WP_014166559.1

11. L leucine dehydrogenase, EC 1.4.1.9
   H2O + L-Leucine + NAD+ <-> 4-Methyl-2-oxopentanoate + H+ + NADH + Ammonium  (cytosol)
   Genes: HUE53_RS00160 [WP_014164254_1]